# Solute transport > carrier-mediated transport > APC superfamily > APC family > cationic amino acid transporter (CAT)

Organism: Salvia bowleyana
Source: MapMan bin assignment (PLAZA 5.0)

Genes assigned to this bin (12):
- SalBow1G2979
- SalBow3G2419
- SalBow5G1348
- SalBow5G3242
- SalBow5G3392
- SalBow6G0538
- SalBow6G3302
- SalBow6G7084
- SalBow8G2617
- SalBow8G2861
- SalBow8G3081
- SalBow8G4317

Identifier: 24.2.3.5.2
Parent bin: Solute transport > carrier-mediated transport > APC superfamily > APC family
